Regulon: LOC106325998 targets (part 1 of 2)
Species: Brassica oleracea
Database: PlantRegMap

Genes with the motif in their promoter (2073):
LOC106300127, LOC106337066, LOC106312233, LOC106318123, LOC106328059, LOC106343398, LOC106326263, LOC106323075, LOC106341319, LOC106307016, LOC106336433, LOC106306576, LOC106304180, LOC106318665, LOC106304719, LOC106317606, LOC106340920, LOC106323829, LOC106329574, LOC106292726, LOC106312996, LOC106328966, LOC106335535, LOC106312695, LOC106340071,
LOC106306105, LOC106343311, LOC106316120, LOC106295067, LOC106337477, LOC106319387, LOC106344278, LOC106295108, LOC106333971, LOC106338969, LOC106312832, LOC106302586, LOC106327203, LOC106328816, LOC106331986, LOC106323411, LOC106333178, LOC106330688, LOC106312009, LOC106295004, LOC106329703, LOC106298647, LOC106344395, LOC106333427, LOC106342232,
LOC106326313, LOC106319613, LOC106306255, LOC106292387, LOC106342012, LOC106314058, LOC106301377, LOC106325645, LOC106314262, LOC106318501, LOC106327252, LOC106335003, LOC106312811, LOC106312116, LOC106321049, LOC106303431, LOC106328074, LOC106316182, LOC106338418, LOC106308121, LOC106319140, LOC106322442, LOC106335834, LOC106335510, LOC106327288,
LOC106301125, LOC106312099, LOC106305688, LOC106331293, LOC106331276, LOC106342507, LOC106318640, LOC106320649, LOC106319137, LOC106310230, LOC106310588, LOC106325059, LOC106329572, LOC106309705, LOC106314574, LOC106293829, LOC106320676, LOC106339643, LOC106340454, LOC106293501, LOC106325491, LOC106298478, LOC106315652, LOC106343319, LOC106339840,
LOC106309594, LOC106295232, LOC106327792, LOC106300770, LOC106320622, LOC106331102, LOC106331775, LOC106311166, LOC106295658, LOC106304900, LOC106314168, LOC106332042, LOC106320583, LOC106307424, LOC106307066, LOC106340555, LOC106326864, LOC106313188, LOC106295327, LOC106298152, LOC106333556, LOC106315587, LOC106320114, LOC106325350, LOC106293227,
LOC106331883, LOC106328339, LOC106308094, LOC106293806, LOC106294121, LOC106296330, LOC106319752, LOC106298679, LOC106307175, LOC106335575, orf135, LOC106314196, LOC106299774, LOC106297387, LOC106301865, LOC106343750, LOC106344789, LOC106307682, LOC106340839, LOC106337263, LOC106334171, LOC106295322, LOC106339092, LOC106341805, LOC106325599,
LOC106334350, LOC106318187, LOC106332670, LOC106317216, LOC106337781, LOC106308848, LOC106309942, LOC106301149, LOC106323319, LOC106335527, LOC106307681, LOC106342434, LOC106344139, LOC106342863, LOC106334269, LOC106305301, LOC106298600, LOC106297601, LOC106316474, LOC106296853, LOC106329633, LOC106321189, LOC106333217, LOC106336763, LOC106301069,
LOC106296926, LOC106339262, LOC106337579, LOC106300165, LOC106324646, LOC106336472, LOC106327565, LOC106300956, LOC106309280, LOC106330142, LOC106331829, LOC106318502, LOC106331669, LOC106344962, LOC106338499, LOC106301862, LOC106310223, LOC106327504, LOC106304845, LOC106318297, LOC106320445, LOC106329250, LOC106337081, LOC106325637, LOC106325889,
LOC106315361, LOC106312775, LOC106293014, LOC106332908, LOC106332320, LOC106306189, LOC106325633, TRNAK-UUU, LOC106313507, LOC106305993, LOC106333378, LOC106320163, LOC106318225, LOC106324789, LOC106343778, LOC106294588, LOC106298479, LOC106336646, LOC106333570, LOC106332480, LOC106335336, LOC106323989, LOC106298131, LOC106325296, LOC106309665,
LOC106298948, LOC106344207, LOC106334366, LOC106309179, LOC106313534, LOC106292885, LOC106307723, LOC106328656, LOC106327881, LOC106296965, LOC106303778, LOC106333863, LOC106325250, LOC106321507, LOC106324544, LOC106320962, LOC106317311, LOC106328186, LOC106338777, LOC106298655, LOC106336085, LOC106331843, LOC106333117, LOC106322668, LOC106320067,
LOC106330705, LOC106294784, LOC106310020, LOC106295685, LOC106330699, LOC106328224, LOC106334429, LOC106292741, LOC106334604, LOC106332415, LOC106319192, LOC106307535, LOC106307238, LOC106292472, LOC106331579, LOC106308880, LOC106330366, LOC106316353, LOC106300511, LOC106344339, LOC106313123, LOC106321301, LOC106319101, LOC106323074, LOC106327822,
LOC106324263, LOC106313620, LOC106303731, LOC106307849, LOC106313129, LOC106295336, LOC106327975, LOC106338456, LOC106299031, LOC106307868, LOC106333140, LOC106344700, LOC106340467, LOC106343893, LOC106295637, LOC106322904, LOC106341201, LOC106294219, LOC106334632, LOC106340815, LOC106318048, LOC106299052, LOC106341071, LOC106340024, LOC106307590,
LOC106324623, LOC106297192, LOC106308752, LOC106341479, LOC106308044, LOC106320896, LOC106314175, LOC106339842, LOC106309778, LOC106327265, LOC106297335, LOC106323428, LOC106315472, LOC106327016, LOC106294901, LOC106296633, LOC106336304, LOC106313718, LOC106326735, LOC106295790, LOC106304075, LOC106326052, LOC106308954, LOC106339546, LOC106337979,
LOC106330820, LOC106312477, LOC106333204, LOC106327138, LOC106336081, LOC106296405, LOC106342230, LOC106334352, LOC106328058, LOC106302507, LOC106306675, LOC106342514, LOC106332452, LOC106332028, LOC106293319, LOC106339424, LOC106344164, LOC106300164, LOC106318543, LOC106299979, LOC106336643, LOC106310146, LOC106336892, LOC106307151, LOC106338758,
LOC106331876, LOC106308790, LOC106307794, LOC106304926, LOC106318791, LOC106302382, LOC106342475, LOC106332273, LOC106328886, LOC106340373, LOC106299573, LOC106343343, LOC106318319, LOC106333795, LOC106302102, LOC106340121, LOC106292481, LOC106310587, LOC106307284, LOC106300749, LOC106331538, LOC106309733, LOC106339509, LOC106324351, LOC106304471,
LOC106319277, LOC106307633, LOC106306650, LOC106340250, LOC106336511, LOC106296200, LOC106320015, LOC106306252, LOC106344619, LOC106304367, LOC106329082, LOC106342456, LOC106337694, LOC106300249, LOC106295640, LOC106318140, LOC106303726, LOC106313303, LOC106311758, LOC106334811, trnS, LOC106317673, LOC106313627, LOC106333236, LOC106338361,
LOC106307855, LOC106325585, LOC106344980, LOC106325776, LOC106292409, LOC106310555, LOC106307432, LOC106304381, LOC106342821, LOC106304031, LOC106319612, LOC106318958, LOC106317582, LOC106307789, LOC106342840, LOC106306273, LOC106318336, LOC106311006, LOC106300082, LOC106324073, LOC106337970, LOC106327810, LOC106319908, LOC106331453, LOC106335997,
LOC106313808, LOC106319083, LOC106294351, LOC106312495, LOC106298493, LOC106301300, LOC106311746, LOC106334392, LOC106293947, LOC106319051, LOC106322578, LOC106341335, LOC106328072, LOC106321235, LOC106335059, LOC106342103, LOC106334064, LOC106302337, LOC106311999, LOC106326154, LOC106302316, LOC106310750, LOC106303914, LOC106296147, LOC106302114,
LOC106341218, LOC106340158, LOC106324750, LOC106319607, LOC106326094, LOC106340084, LOC106296006, LOC106309803, LOC106338843, LOC106307589, LOC106311684, LOC106343128, LOC106308665, LOC106330990, LOC106335860, LOC106335127, LOC106294519, LOC106325859, LOC106324150, LOC106293076, LOC106342654, LOC106337390, LOC106344040, LOC106296852, LOC106292502,
LOC106294352, LOC106327786, LOC106344654, LOC106323978, LOC106307272, LOC106334557, LOC106336650, LOC106337322, LOC106342276, LOC106336997, LOC106338686, LOC106309933, LOC106315676, LOC106334298, LOC106328940, LOC106328381, LOC106316114, LOC106318233, LOC106310648, LOC106292731, LOC106311796, LOC106300657, LOC106326159, LOC106295902, LOC106335889,
LOC106341274, LOC106335791, LOC106343867, LOC106317938, LOC106309966, LOC106334955, LOC106313919, LOC106299095, LOC106306154, LOC106327910, LOC106295181, LOC106325922, LOC106307626, LOC106338259, LOC106311157, LOC106310527, LOC106311363, LOC106339683, LOC106296420, LOC106315614, LOC106308937, LOC106334264, LOC106330805, LOC106329452, LOC106310065,
LOC106293389, LOC106328738, LOC106295554, LOC106292793, LOC106307039, LOC106310122, LOC106316355, LOC106318476, LOC106336682, LOC106292531, LOC106294754, LOC106305314, LOC106302520, LOC106310668, LOC106292748, LOC106328257, LOC106327576, LOC106313367, LOC106311585, LOC106310952, LOC106326302, LOC106300298, LOC106313924, LOC106343316, LOC106305871,
LOC106330717, LOC106310376, LOC106324029, LOC106342679, LOC106306362, LOC106315498, LOC106308247, LOC106338946, LOC106302428, LOC106297500, LOC106298936, LOC106313248, LOC106323969, LOC106344656, LOC106339043, LOC106308968, LOC106332701, LOC106300270, LOC106302196, LOC106316812, LOC106314754, LOC106295226, LOC106308811, LOC106303861, LOC106305184,
trnI, LOC106310738, LOC106334443, LOC106332437, LOC106343562, LOC106296676, LOC106328711, LOC106342978, LOC106292701, LOC106292466, LOC106305232, LOC106334304, LOC106340161, LOC106292618, LOC106338234, LOC106299469, LOC106308241, LOC106337564, LOC106316923, LOC106311369, LOC106310300, LOC106343928, LOC106318245, LOC106315559, LOC106313661,
LOC106326746, LOC106337415, LOC106307506, LOC106310645, LOC106294542, LOC106327954, LOC106328240, LOC106302409, LOC106328107, LOC106333048, LOC106319760, LOC106315712, LOC106292488, LOC106344738, LOC106342731, LOC106311847, LOC106292543, LOC106317964, LOC106307008, LOC106332343, LOC106314755, LOC106302480, LOC106293688, LOC106298883, LOC106297095,
LOC106316767, LOC106320416, LOC106313763, LOC106293913, LOC106340029, LOC106342068, LOC106295540, LOC106331686, LOC106319706, LOC106294944, LOC106312625, LOC106333085, LOC106293267, LOC106317179, LOC106335388, LOC106326737, LOC106342249, LOC106331226, LOC106328719, LOC106337218, LOC106292820, LOC106318882, LOC106321148, LOC106298072, LOC106308095,
LOC106329263, LOC106336192, LOC106313426, LOC106297667, LOC106334053, LOC106296101, LOC106295806, LOC106294764, LOC106299339, LOC106325258, LOC106320049, LOC106306445, LOC106307830, LOC106292800, LOC106344363, LOC106334475, LOC106324860, LOC106337020, LOC106318656, LOC106296479, LOC106318261, LOC106309936, LOC106324465, LOC106307082, LOC106298754,
LOC106328722, LOC106299400, LOC106342723, LOC106298255, LOC106331027, LOC106294963, LOC106324144, LOC106326962, TRNAV-AAC, LOC106323503, LOC106316100, LOC106331156, LOC106298660, TRNAR-UCG, LOC106295860, LOC106336191, LOC106337734, LOC106337996, LOC106318941, LOC106338142, nad4L, LOC106295610, LOC106294036, LOC106331808, LOC106303288,
LOC106311089, LOC106328758, LOC106330908, LOC106335133, LOC106334951, LOC106297655, LOC106329787, LOC106310855, LOC106314137, LOC106312650, LOC106294568, LOC106322973, LOC106343438, LOC106323788, LOC106304895, LOC106297555, LOC106330775, LOC106302410, LOC106344759, LOC106294460, LOC106318150, LOC106295916, LOC106340312, LOC106308216, LOC106335301,
LOC106326375, LOC106295477, LOC106344091, LOC106315653, LOC106309582, LOC106334729, LOC106296538, LOC106325694, LOC106328801, LOC106295125, LOC106304054, LOC106295428, LOC106298492, LOC106311961, LOC106337720, LOC106309069, LOC106332858, LOC106305785, LOC106318755, LOC106297598, LOC106302004, LOC106337724, LOC106335058, LOC106328501, LOC106301349,
LOC106315010, LOC106295582, LOC106325446, LOC106310238, LOC106327643, LOC106329375, LOC106326904, LOC106334499, LOC106310286, LOC106313245, atp9, LOC106299931, LOC106309182, LOC106320525, LOC106301684, LOC106322769, LOC106316748, LOC106319110, LOC106295462, LOC106297195, LOC106322548, LOC106338286, LOC106299755, LOC106316002, LOC106316498,
LOC106330370, LOC106293463, LOC106301304, LOC106299733, LOC106338304, LOC106302986, orf116, LOC106313519, LOC106317522, LOC106334187, LOC106327697, LOC106331661, LOC106309937, LOC106323368, LOC106309688, LOC106325183, LOC106298959, LOC106304638, LOC106342358, LOC106338966, LOC106299679, LOC106337652, LOC106333467, LOC106308083, LOC106307848,
LOC106343006, LOC106313752, LOC106295537, LOC106331463, LOC106337203, LOC106334884, LOC106312826, LOC106306396, LOC106307792, LOC106329384, LOC106326542, LOC106313672, LOC106336292, LOC106310282, LOC106296950, LOC106300310, LOC106305391, LOC106297245, LOC106334588, LOC106333586, LOC106293208, LOC106294272, LOC106307526, LOC106310465, LOC106319518,
LOC106338478, LOC106334539, LOC106320604, LOC106340989, LOC106344824, LOC106335849, LOC106330991, LOC106312053, LOC106306541, LOC106343965, LOC106294673, LOC106298407, LOC106310618, LOC106339790, LOC106318096, LOC106319077, LOC106322598, LOC106332191, LOC106316506, LOC106339382, LOC106307314, LOC106328691, LOC106337598, LOC106327874, LOC106332361,
LOC106293659, LOC106342361, LOC106297089, LOC106322625, LOC106339383, LOC106323024, LOC106320990, LOC106302504, LOC106323650, LOC106321000, LOC106334473, LOC106299290, LOC106332020, LOC106329207, LOC106299265, LOC106309164, LOC106334256, LOC106324246, LOC106344842, LOC106329168, LOC106308927, LOC106301944, LOC106325861, LOC106302819, LOC106299998,
LOC106308417, LOC106307983, LOC106314738, LOC106299540, LOC106334998, LOC106298161, LOC106311940, LOC106317626, LOC106311803, LOC106309150, LOC106309237, LOC106343522, LOC106333476, LOC106309844, LOC106297132, LOC106332468, LOC106336590, LOC106332329, LOC106342219, LOC106310029, LOC106344866, LOC106299622, LOC106304665, LOC106293392, LOC106292373,
LOC106300037, LOC106315607, LOC106339815, LOC106295270, LOC106337499, LOC106340180, LOC106325161, LOC106332813, LOC106300344, rrn5, LOC106314257, LOC106318513, LOC106328798, LOC106298177, LOC106296222, LOC106305484, LOC106320652, LOC106343739, LOC106343875, LOC106307491, LOC106319450, LOC106307340, LOC106341790, LOC106342967, LOC106329468,
LOC106319956, LOC106334483, LOC106305933, LOC106297767, LOC106343553, LOC106292383, LOC106325520, LOC106319650, LOC106329368, LOC106300707, LOC106323441, LOC106310138, LOC106293078, LOC106294628, LOC106302052, LOC106311981, LOC106300359, LOC106293864, LOC106322504, TRNAR-CCU, LOC106303558, LOC106343104, LOC106327162, LOC106328709, LOC106294890,
LOC106317108, LOC106318631, LOC106322533, TRNAQ-CUG, LOC106339411, LOC106336907, LOC106293051, LOC106337901, LOC106300402, LOC106323881, LOC106333689, LOC106328795, LOC106322124, LOC106333306, LOC106310246, LOC106296178, LOC106293220, LOC106309213, LOC106298165, LOC106300705, LOC106309210, LOC106300162, LOC106319475, LOC106343696, LOC106308109,
LOC106312873, LOC106336510, LOC106297310, LOC106308191, LOC106344211, LOC106307277, LOC106318016, LOC106322551, LOC106308039, LOC106295413, LOC106325743, LOC106334780, LOC106327839, LOC106312107, LOC106335925, LOC106332153, LOC106334844, LOC106342564, TRNAL-CAA, LOC106333200, LOC106298594, LOC106297338, LOC106330157, LOC106333479, LOC106331417,
LOC106340369, LOC106322748, LOC106325201, LOC106307647, LOC106309900, LOC106330860, LOC106305531, LOC106324947, LOC106311831, LOC106305958, LOC106311685, LOC106301210, LOC106334360, LOC106316818, LOC106314376, LOC106325928, LOC106294520, LOC106323803, LOC106322869, LOC106339496, LOC106323768, LOC106336008, LOC106318166, LOC106322993, LOC106331886,
LOC106339276, LOC106323925, LOC106301639, LOC106334641, LOC106305952, LOC106333991, LOC106313835, LOC106327914, LOC106318013, LOC106335779, LOC106337006, LOC106295077, LOC106298656, LOC106318049, LOC106333081, LOC106292845, LOC106293426, LOC106325158, LOC106343301, LOC106293207, LOC106313472, LOC106328912, LOC106322432, LOC106326109, LOC106293891
